Organism: Brucella microti CCM 4915. Proteins placed by automatic annotation (unreviewed entries).

Member: apolipoprotein N-acyltransferase (EC 2.3.1.269). Genes: cutE (BMI_I2179, C7LF30)
  N-terminal S-1,2-diacyl-sn-glyceryl-L-cysteinyl-[lipoprotein] + a glycerophospholipid = N-acyl-S-1,2-diacyl-sn-glyceryl-L-cysteinyl-[lipoprotein] + a 2-acyl-sn-glycero-3-phospholipid + H(+) [RHEA:48228]

Pathway: lipoprotein biosynthesis (N-acyl transfer) (protein modification) in Brucella microti CCM 4915.
